Organism: Lonicera japonica
Source: MapMan bin assignment (PLAZA 5.0)

Genes assigned to this bin (6):
Lj3A687T20, Lj3A968T31, Lj3C690T4, Lj6A628G38, Lj8C22T8, Lju891C3T6

MapMan bin: Cytoskeleton organisation > microtubular network > Kinesin microtubule-based motor protein activities > motor protein (Kinesin-10)
Identifier: 20.1.3.9
Parent bin: Cytoskeleton organisation > microtubular network > Kinesin microtubule-based motor protein activities
